Organism: Pseudooceanicola atlanticus. Proteins placed by automatic annotation (unreviewed entries).

Sub-pathway: 2-oxobutanoate from L-threonine
Step 1 of 1: threonine ammonia-lyase (EC 4.3.1.19). Genes: ilvA (ATO9_07955, A0A0A0EHS3)
  L-threonine = 2-oxobutanoate + NH4(+) [RHEA:22108]

Sub-pathway: 2-oxobutanoate from pyruvate
Step 1 of 3: (R)-citramalate synthase (EC 2.3.3.21). Genes: ATO9_08965 (A0A0A0EI55)
  pyruvate + acetyl-CoA + H2O = (3R)-citramalate + CoA + H(+) [RHEA:19045]

Sub-pathway: L-isoleucine from 2-oxobutanoate
Step 1 of 4: acetolactate synthase (EC 2.2.1.6). Genes: ATO9_15005 (A0A0A0EAE9), ATO9_15010 (A0A0A0EFF3)
  2 pyruvate + H(+) = (2S)-2-acetolactate + CO2 [RHEA:25249]
Step 2 of 4: ketol-acid reductoisomerase (NADP(+)) (EC 1.1.1.86); ketol-acid reductoisomerase [NAD(P)(+)] (EC 1.1.1.383). Genes: ilvC (ATO9_13845, A0A0A0EAS7)
  (2R)-2,3-dihydroxy-3-methylbutanoate + NADP(+) = (2S)-2-acetolactate + NADPH + H(+) [RHEA:22068]
  (2R,3R)-2,3-dihydroxy-3-methylpentanoate + NADP(+) = (S)-2-ethyl-2-hydroxy-3-oxobutanoate + NADPH + H(+) [RHEA:13493]
Step 3 of 4: dihydroxy-acid dehydratase (EC 4.2.1.9). Genes: ilvD (ATO9_02130, A0A0A0EJ33)
  (2R)-2,3-dihydroxy-3-methylbutanoate = 3-methyl-2-oxobutanoate + H2O [RHEA:24809]
  (2R,3R)-2,3-dihydroxy-3-methylpentanoate = (S)-3-methyl-2-oxopentanoate + H2O [RHEA:27694]
Step 4 of 4: branched-chain-amino-acid transaminase (EC 2.6.1.42). Genes: ilvE (ATO9_00560, A0A0A0EI05)
  L-isoleucine + 2-oxoglutarate = (S)-3-methyl-2-oxopentanoate + L-glutamate [RHEA:24801]
  L-valine + 2-oxoglutarate = 3-methyl-2-oxobutanoate + L-glutamate [RHEA:24813]
  L-leucine + 2-oxoglutarate = 4-methyl-2-oxopentanoate + L-glutamate [RHEA:18321]

Pathway: L-isoleucine biosynthesis (amino-acid biosynthesis) in Pseudooceanicola atlanticus.
